# Photosynthesis > photophosphorylation > photosystem II > PS-II complex > oxygen-evolving center (OEC) extrinsic components > component OEC23/PsbP

Organism: Triticum aestivum
Source: MapMan bin assignment (PLAZA 5.0)

Genes assigned to this bin (3):
- LOC123052884 (oxygen-evolving enhancer protein 2, chloroplastic-like)
- LOC123044987 (oxygen-evolving enhancer protein 2, chloroplastic-like)
- LOC543290 (oxygen-evolving enhancer protein 2, chloroplastic-like)

Identifier: 1.1.1.2.2.2
Parent bin: Photosynthesis > photophosphorylation > photosystem II > PS-II complex > oxygen-evolving center (OEC) extrinsic components
